A KEGG organism pathway
Organism: Treponema phagedenis (Prokaryotes > Bacteria > Spirochaetota > Treponema)
Projected from a reference pathway through KEGG orthologs, so not all of it need apply to this organism.

## Genes
  nth (FUT81_02810): endonuclease III [K10773; EC 3.2.2.-, 4.2.99.18]
  FUT81_03630: A/G-specific adenine glycosylase [K03575; EC 3.2.2.31]
  FUT81_07815: uracil-DNA glycosylase [K21929; EC 3.2.2.27]
  xth (FUT81_00770): exodeoxyribonuclease III [K01142; EC 3.1.11.2]
  polA (FUT81_14545): DNA polymerase I [K02335; EC 2.7.7.7]
  recJ (FUT81_07000): single-stranded-DNA-specific exonuclease RecJ [K07462; EC 3.1.-.-]
  ligA (FUT81_15540): DNA ligase (NAD(+)) LigA [K01972; EC 6.5.1.2]

The pathway described above: Base excision repair - Treponema phagedenis
KEGG pathway tphg03410
Class: Genetic Information Processing > Replication and repair
